A KEGG organism pathway
Organism: Curtobacterium flaccumfaciens pv. flaccumfaciens P990 (Prokaryotes > Bacteria > Actinomycetota > Curtobacterium)
Projected from a reference pathway through KEGG orthologs, so not all of it need apply to this organism.

## Reactions
Propanoyl-CoA <=> Propenoyl-CoA. Propanoyl-CoA + Oxygen <=> Propenoyl-CoA + Hydrogen peroxide (R12356, EC 1.3.3.6). Catalysed by acyl-CoA oxidase: GBG65_16040.
3-Oxopropanoate => Acetyl-CoA. 3-Oxopropanoate + CoA + NAD+ <=> Acetyl-CoA + CO2 + NADH + H+ (R00705, EC 1.2.1.18, 1.2.1.27). Catalysed by malonate-semialdehyde dehydrogenase (acetylating) / methylmalonate-semialdehyde dehydrogenase: GBG65_11260.
3-Oxopropanoate => Acetyl-CoA. 3-Oxopropanoate + CoA + NADP+ <=> Acetyl-CoA + CO2 + NADPH + H+ (R00706, EC 1.2.1.18). Catalysed by malonate-semialdehyde dehydrogenase (acetylating) / methylmalonate-semialdehyde dehydrogenase: GBG65_11260.
Propanoyl-CoA => (S)-Methylmalonyl-CoA. ATP + Propanoyl-CoA + HCO3- <=> ADP + Orthophosphate + (S)-Methylmalonyl-CoA (R01859, EC 6.4.1.3). Catalysed by acetyl-CoA/propionyl-CoA/long-chain acyl-CoA carboxylase, biotin carboxylase, biotin carboxyl carrier protein: GBG65_00585; propionyl-CoA/long-chain acyl-CoA carboxylase carboxyl transferase subunit: GBG65_00545; acyl-CoA carboxylase epsilon subunit: GBG65_00550.
(Z)-But-2-ene-1,2,3-tricarboxylate <=> (2S,3R)-3-Hydroxybutane-1,2,3-tricarboxylate. (2S,3R)-3-Hydroxybutane-1,2,3-tricarboxylate <=> (Z)-But-2-ene-1,2,3-tricarboxylate + H2O (R04425, EC 4.2.1.99). Catalysed by aconitate hydratase A / 2-methylisocitrate dehydratase: acnA (GBG65_16415).
Propanoyl-CoA <=> Propionyladenylate. Propionyladenylate + CoA <=> AMP + Propanoyl-CoA (R00926, EC 6.2.1.1). Catalysed by acetyl-CoA synthetase: acs (GBG65_00870), GBG65_13445.
Propionyladenylate <=> Propanoate. ATP + Propanoate <=> Diphosphate + Propionyladenylate (R01354, EC 6.2.1.1). Catalysed by acetyl-CoA synthetase: acs, GBG65_13445.
Propanoyl phosphate <=> Propanoyl-CoA. Propanoyl-CoA + Orthophosphate <=> Propanoyl phosphate + CoA (R00921, EC 2.3.1.8). Catalysed by phosphate acetyltransferase: pta (GBG65_01005).
Thiamin diphosphate + 2-Oxobutanoate => 2-(alpha-Hydroxypropyl)thiamine diphosphate. 2-Oxobutanoate + Thiamin diphosphate <=> 2-(alpha-Hydroxypropyl)thiamine diphosphate + CO2 (R10996, EC 1.2.4.4). Catalysed by 2-oxoisovalerate dehydrogenase E1 component subunit alpha: GBG65_08905; 2-oxoisovalerate dehydrogenase E1 component subunit beta: GBG65_08910.
2-(alpha-Hydroxypropyl)thiamine diphosphate + Enzyme N6-(lipoyl)lysine <=> Enzyme N6-(S-propyldihydrolipoyl)lysine + Thiamin diphosphate (R10997, EC 1.2.4.4). Catalysed by 2-oxoisovalerate dehydrogenase E1 component subunit alpha: GBG65_08905; 2-oxoisovalerate dehydrogenase E1 component subunit beta: GBG65_08910.
Enzyme N6-(S-propyldihydrolipoyl)lysine => Enzyme N6-(dihydrolipoyl)lysine + Propanoyl-CoA. Propanoyl-CoA + Enzyme N6-(dihydrolipoyl)lysine <=> CoA + Enzyme N6-(S-propyldihydrolipoyl)lysine (R10998, EC 2.3.1.168). Catalysed by 2-oxoisovalerate dehydrogenase E2 component (dihydrolipoyl transacylase): GBG65_08915.
Enzyme N6-(dihydrolipoyl)lysine => Enzyme N6-(lipoyl)lysine. Enzyme N6-(dihydrolipoyl)lysine + NAD+ <=> Enzyme N6-(lipoyl)lysine + NADH + H+ (R07618, EC 1.8.1.4). Catalysed by dihydrolipoyl dehydrogenase: lpdA (GBG65_16505).
Propanoate <=> Propanoyl phosphate. ATP + Propanoate <=> ADP + Propanoyl phosphate (R01353, EC 2.7.2.1). Catalysed by acetate kinase: GBG65_01000.
Propenoyl-CoA => Propanoyl-CoA. Propanoyl-CoA + NADP+ <=> Propenoyl-CoA + NADPH + H+ (R00919, EC 1.3.1.-). Catalysed by acrylyl-CoA reductase (NADPH): GBG65_07440.
beta-Alanine <=> 3-Oxopropanoate. beta-Alanine + 2-Oxoglutarate <=> 3-Oxopropanoate + L-Glutamate (R00908, EC 2.6.1.19). Catalysed by 4-aminobutyrate aminotransferase / (S)-3-amino-2-methylpropionate transaminase / 5-aminovalerate transaminase: gabT (GBG65_06910).
Acetyl-CoA => Malonyl-CoA. ATP + Acetyl-CoA + HCO3- <=> ADP + Orthophosphate + Malonyl-CoA (R00742, EC 6.4.1.2). Catalysed by acetyl-CoA/propionyl-CoA/long-chain acyl-CoA carboxylase, biotin carboxylase, biotin carboxyl carrier protein: GBG65_00585.
(S)-Methylmalonate semialdehyde => Propanoyl-CoA. (S)-Methylmalonate semialdehyde + CoA + NAD+ <=> Propanoyl-CoA + CO2 + NADH + H+ (R00935, EC 1.2.1.27). Catalysed by malonate-semialdehyde dehydrogenase (acetylating) / methylmalonate-semialdehyde dehydrogenase: GBG65_11260.
Succinate <=> Succinyl-CoA. ATP + Succinate + CoA <=> ADP + Orthophosphate + Succinyl-CoA (R00405, EC 6.2.1.5). Catalysed by succinyl-CoA synthetase alpha subunit: sucD (GBG65_05025); succinyl-CoA synthetase beta subunit: sucC (GBG65_05030).
Hydroxyacetone => Propane-1,2-diol. Propane-1,2-diol + NAD+ <=> Hydroxyacetone + NADH + H+ (R10717, EC 1.1.1.6). Catalysed by glycerol dehydrogenase: GBG65_04545.
(S)-Lactaldehyde <=> Methylglyoxal. (S)-Lactaldehyde + NAD+ <=> Methylglyoxal + NADH + H+ (R10715, EC 1.1.1.6). Catalysed by glycerol dehydrogenase: GBG65_04545.

The pathway described above: Propanoate metabolism - Curtobacterium flaccumfaciens pv. flaccumfaciens P990
KEGG pathway cqf00640
Class: Metabolism > Carbohydrate metabolism
